GMP biosynthesis in Flammeovirga aprica JL-4

Class: Purine metabolism. Proteins placed by automatic annotation (unreviewed entries).

Sub-pathway: GMP from XMP (L-Gln route)
Step 1 of 1: GMP synthase (glutamine-hydrolyzing) (EC 6.3.5.2). Genes: guaA (HHU12_05080, A0A7X9P0S4)
  XMP + L-glutamine + ATP + H2O = GMP + L-glutamate + AMP + diphosphate + 2 H(+) [RHEA:11680]
